Organism: Shewanella violacea DSS12. Proteins placed by automatic annotation (unreviewed entries).

Member: enoyl-CoA hydratase (EC 4.2.1.17); 3-hydroxyacyl-CoA dehydrogenase (EC 1.1.1.35); 3-hydroxybutyryl-CoA epimerase (EC 5.1.2.3). Genes: fadB-2 (SVI_2905, D4ZMH7)
  a (3S)-3-hydroxyacyl-CoA = a (2E)-enoyl-CoA + H2O [RHEA:16105]
  a (3S)-3-hydroxyacyl-CoA + NAD(+) = a 3-oxoacyl-CoA + NADH + H(+) [RHEA:22432]
  a 4-saturated-(3S)-3-hydroxyacyl-CoA = a (3E)-enoyl-CoA + H2O [RHEA:20724]
  (3S)-3-hydroxybutanoyl-CoA = (3R)-3-hydroxybutanoyl-CoA [RHEA:21760]
Member: enoyl-CoA hydratase (EC 4.2.1.17); 3-hydroxyacyl-CoA dehydrogenase (EC 1.1.1.35); 3-hydroxybutyryl-CoA epimerase (EC 5.1.2.3); Delta(3)-Delta(2)-enoyl-CoA isomerase (EC 5.3.3.8). Genes: fadB-1 (SVI_0052, D4ZDA1)
  a (3S)-3-hydroxyacyl-CoA = a (2E)-enoyl-CoA + H2O [RHEA:16105]
  a (3S)-3-hydroxyacyl-CoA + NAD(+) = a 3-oxoacyl-CoA + NADH + H(+) [RHEA:22432]
  a 4-saturated-(3S)-3-hydroxyacyl-CoA = a (3E)-enoyl-CoA + H2O [RHEA:20724]
  (3S)-3-hydroxybutanoyl-CoA = (3R)-3-hydroxybutanoyl-CoA [RHEA:21760]
  a (3E)-enoyl-CoA = a 4-saturated (2E)-enoyl-CoA [RHEA:45228]
  a (3Z)-enoyl-CoA = a 4-saturated (2E)-enoyl-CoA [RHEA:45900]
Member: long-chain-acyl-CoA dehydrogenase (EC 1.3.8.8); medium-chain acyl-CoA dehydrogenase (EC 1.3.8.7). Genes: SVI_1318 (D4ZHZ0), SVI_2320 (D4ZKU2), SVI_2381 (D4ZL03)
  a long-chain 2,3-saturated fatty acyl-CoA + oxidized [electron-transfer flavoprotein] + H(+) = a long-chain (2E)-enoyl-CoA + reduced [electron-transfer flavoprotein] [RHEA:17721]
  a medium-chain 2,3-saturated fatty acyl-CoA + oxidized [electron-transfer flavoprotein] + H(+) = a medium-chain (2E)-enoyl-CoA + reduced [electron-transfer flavoprotein] [RHEA:14477]
Member: acetyl-CoA C-acyltransferase (EC 2.3.1.16). Genes: fadA-1 (SVI_0051, D4ZDA0), fadA-2 (SVI_2906, D4ZMH8)
  an acyl-CoA + acetyl-CoA = a 3-oxoacyl-CoA + CoA [RHEA:21564]

Pathway: fatty acid beta-oxidation (lipid metabolism) in Shewanella violacea DSS12.
